# Photosynthesis > photophosphorylation > ATP synthase complex > membrane CF0 subcomplex > subunit b_

Organism: Vanilla planifolia
Source: MapMan bin assignment (PLAZA 5.0)

Genes assigned to this bin (2):
- HPP92_017015
- HPP92_017087

Identifier: 1.1.9.1.3
Parent bin: Photosynthesis > photophosphorylation > ATP synthase complex > membrane CF0 subcomplex
